# Solute transport > channels > magnesium cation transporter (MMgT)

Organism: Asparagus officinalis
Source: MapMan bin assignment (PLAZA 5.0)

Genes assigned to this bin (1):
- evm.TU.AsparagusV1_08.3217.V1.1

Identifier: 24.3.13
Parent bin: Solute transport > channels
